# Dorso-ventral axis formation - Etheostoma spectabile (orangethroat darter)
KEGG pathway esp04320
Organism: Etheostoma spectabile (orangethroat darter) (Eukaryotes > Animals > Fishes > other Teleostei)
Derived from the reference map by orthology, which does not show that the pathway is active here.
Class: Organismal Systems > Development and regeneration

## Interactions and regulation (reference wiring, genes placed by orthology)
  Key: -> activation, -| inhibition, => induced expression, =| repressed expression, --- binding, -+- dissociation, ..> indirect effect, -/- lost interaction, ... state change.
  egfra -> grb2b
  sos2/sos1 --- grb2b
  kras/zgc:55558 --- grb2b
  kras/zgc:55558 -> braf
  braf phosphorylates map2k1
  map2k1 phosphorylates mapk1/mapk3
  mapk1/mapk3 phosphorylates ets1
  mapk1/mapk3 -| etv6/etv7

## Genes
  piwil2 (116689100): aubergine [K02156]
  piwil1 (116690380): aubergine [K02156]
  notch1b (116689105): neurogenic locus notch homolog protein 1 isoform X1 [K02599]
  notch1a (116704492): neurogenic locus notch homolog protein 1-like [K02599]
  cpeb4b (116701029): cytoplasmic polyadenylation element-binding protein 4-like isoform X1 [K02602]
  ets1 (116679336): protein C-ets-1 isoform X1 [K02678]
  sos2 (116669702): son of sevenless homolog 2 isoform X1 [K03099]
  sos1 (116678819): son of sevenless [K03099]
  etv6 (116672802): transcription factor ETV6 isoform X1 [K03211]
  etv7 (116692444): transcription factor ETV7-like isoform X1 [K03211]
  egfra (116698815): epidermal growth factor receptor [K04361; EC 2.7.10.1]
  grb2b (116702397): growth factor receptor-bound protein 2 [K04364]
  braf (116673193): serine/threonine-protein kinase B-raf isoform X1 [K04365; EC 2.7.11.1]
  map2k1 (116694773): dual specificity mitogen-activated protein kinase kinase 1 [K04368; EC 2.7.12.2]
  mapk1 (116690322): mitogen-activated protein kinase 1 [K04371; EC 2.7.11.24]
  mapk3 (116703753): mitogen-activated protein kinase 1-like [K04371; EC 2.7.11.24]
  kras (116694484): GTPase KRas isoform X1 [K07827]
  zgc:55558 (116703772): GTPase HRas-like [K07827]
  notch2 (116696249): neurogenic locus notch homolog protein 2-like [K20994]
  notch3 (116703650): neurogenic locus notch homolog protein 2-like [K20995]
